A KEGG organism pathway
Organism: Fusarium verticillioides (Eukaryotes > Fungi > Ascomycetes > Sordariomycetes)
Genes are placed on KEGG's reference pathway by orthology. The organism may not use every step.

Genes
- FVEG_04477: preprotein translocase subunit YidC [K03217]
- FVEG_06626: signal recognition particle protein [K03106; EC 3.6.5.4]
- FVEG_06685: protein transporter SEC61 subunit alpha [K10956]
- FVEG_09607: protein transporter SEC61 subunit beta [K09481]
- FVEG_02468: protein transporter Sec61 subunit gamma [K07342]
- FVEG_06140: hypothetical protein [K12275]
- FVEG_05476: translocation protein SEC63 [K09540]
- FVEG_04019: glucose-regulated protein [K09490; EC 5.6.1.10]
- FVEG_05077: signal recognition particle subunit SRP14 [K03104]
- FVEG_07354: signal recognition particle subunit SRP72 [K03108]
- FVEG_06114: signal recognition particle subunit SRP68 [K03107]
- FVEG_04825: signal recognition particle subunit SRP19 [K03105]
- FVEG_01900: fused signal recognition particle receptor [K13431]
- FVEG_05603: hypothetical protein [K12272]
- FVEG_02606: ATPase get3 [K01551; EC 7.3.2.7, 7.3.-.-]
- FVEG_07945: hypothetical protein [K23387]
- FVEG_04913: hypothetical protein [K23388]
- FVEG_10276: protein phosphatase [K16365]
- FVEG_11268: hypothetical protein [K22384]
- FVEG_04933: hypothetical protein [K22386]
- FVEG_07029: hypothetical protein [K27164]
- FVEG_09765: hypothetical protein [K27165]
- FVEG_09168: hypothetical protein [K12946; EC 3.4.-.-]
- FVEG_06889: hypothetical protein [K12947; EC 3.4.-.-]
- FVEG_05187: hypothetical protein [K12948; EC 3.4.-.-]
- FVEG_10165: signal peptidase I [K13280; EC 3.4.21.89]
- FVEG_15918: hypothetical protein [K09647; EC 3.4.21.-]
- FVEG_15817: mitochondrial inner membrane protease subunit 2 [K09648; EC 3.4.21.-]

This pathway is Protein export - Fusarium verticillioides.
KEGG pathway fvr03060
Class: Genetic Information Processing > Folding, sorting and degradation

The protein export is the active transport of proteins from the cytoplasm to the exterior of the cell, or to the periplasmic compartment in Gram-negative bacteria. The sec dependent pathway is the general protein export system that transports newly synthesized proteins into or across the cell membrane. The translocation channel is formed from a conserved trimeric membrane protein complex, called the Sec61/SecY complex. The twin-arginine translocation (Tat) pathway is another protein transport system that transports folded proteins in bacteria, archaea, and chloroplasts. Many Tat systems comprise three functionally different membrane proteins, TatA, TatB, and TatC, but TatA and TatE seem to have overlapping functions, with TatA having by far the more important role.
